Transport, Inner Membrane in Hymenobacter mucosus DSM 28041
Subsystem of EMBL GEMs Hymenobacter mucosus DSM 28041, a genome-scale metabolic model of Hymenobacter mucosus DSM 28041. It holds 108 reactions and 29 genes.
The model file names no subsystems; reactions are grouped by the subsystem or pathway that their identifiers have in BiGG, VMH, KEGG or MetaCyc, so a group may be only a fragment of its pathway.

reaction | equation | compartment | EC | gene rule | PMID
1,2 diacylglycerol transport via flipping (periplasm to cytoplasm, n-C18:1) | 1,2-Diacyl-sn-glycerol (dioctadec-11-enoyl, n-C18:1) [periplasm] → 1,2-Diacyl-sn-glycerol (dioctadec-11-enoyl, n-C18:1) [cytosol] | several | - | - | -
2-Acyl-sn-glycero-3-phosphoglycerol (n-C14:1) transporter via facilitated diffusion (periplasm) | 2-Acyl-sn-glycero-3-phosphoglycerol (n-C14:1) [periplasm] → 2-Acyl-sn-glycero-3-phosphoglycerol (n-C14:1) [cytosol] | several | - | - | -
3OXOADPt LPAREN pp RPAREN | H+ [periplasm] + 3-Oxoadipate [periplasm] ⇌ H+ [cytosol] + 3-Oxoadipate [cytosol] | several | - | WP_045688104.1 | -
4 hydroxyphenylacetate transport in via proton symport periplasm | H+ [periplasm] + 4-Hydroxyphenylacetate [periplasm] → H+ [cytosol] + 4-Hydroxyphenylacetate [cytosol] | several | - | - | -
5-Dehydro-D-gluconate transport via proton symport, reversible (periplasm) | 5-Dehydro-D-gluconate [periplasm] + H+ [periplasm] ⇌ 5-Dehydro-D-gluconate [cytosol] + H+ [cytosol] | several | - | WP_089334009.1 | -
Adenosine transport in via proton symport (periplasm) | Adenosine [periplasm] + H+ [periplasm] ⇌ Adenosine [cytosol] + H+ [cytosol] | several | - | WP_055562201.1 | -
2-oxoglutarate reversible transport via symport (periplasm) | 2-Oxoglutarate [periplasm] + H+ [periplasm] ⇌ 2-Oxoglutarate [cytosol] + H+ [cytosol] | several | - | WP_045688104.1 or WP_089333503.1 | -
D-alanyl-D-alanine (DalaDala) transport via ABC system (periplasm) | ATP [cytosol] + H2O [cytosol] + D-Alanyl-D-alanine [periplasm] → ADP [cytosol] + D-Alanyl-D-alanine [cytosol] + H+ [cytosol] + Phosphate [cytosol] | several | - | - | -
Arsenite transporter via sodium antiport (periplasm) | Arsenite [cytosol] + Sodium [periplasm] → Sodium [cytosol] + Arsenite [periplasm] | several | - | WP_089334424.1 | -
L-aspartate transport in via proton symport (periplasm) | L-Aspartate [periplasm] + H+ [periplasm] → L-Aspartate [cytosol] + H+ [cytosol] | several | - | WP_045689020.1 | -
Butanesulfonate transport via ABC system (periplasm) | ATP [cytosol] + H2O [cytosol] + Butanesulfonate [periplasm] → ADP [cytosol] + Butanesulfonate [cytosol] + H+ [cytosol] + Phosphate [cytosol] | several | - | - | -
Butyrate transport via proton symport, reversible (periplasm) | Butyrate (n-C4:0) [periplasm] + H+ [periplasm] ⇌ Butyrate (n-C4:0) [cytosol] + H+ [cytosol] | several | - | - | -
Cellobiose transport via PEPPyr PTS | Phosphoenolpyruvate [cytosol] + Cellobiose [extracellular space] → Pyruvate [cytosol] + 6pgg c [cytosol] | several | - | - | -
CITt kt | Citrate [periplasm] + H+ [periplasm] → Citrate [cytosol] + H+ [cytosol] | several | - | WP_089333149.1 | -
CO2 transporter via diffusion (periplasm) | CO2 [periplasm] ⇌ CO2 [cytosol] | several | - | none (spontaneous) | -
L-carnitine outward transport (H+ antiport) | L-Carnitine [periplasm] + H+ [periplasm] ⇌ L-Carnitine [cytosol] + H+ [cytosol] | several | - | WP_045688104.1 | -
Crotonobetaine transport via ABC system (periplasm) | ATP [cytosol] + H2O [cytosol] + Crotonobetaine [periplasm] → ADP [cytosol] + Crotonobetaine [cytosol] + H+ [cytosol] + Phosphate [cytosol] | several | - | - | -
Cronobetaine outward transport (H+ antiport) | Crotonobetaine [periplasm] + H+ [periplasm] ⇌ Crotonobetaine [cytosol] + H+ [cytosol] | several | - | WP_045688104.1 | -
L-cysteine export via facilitated transport | L-Cysteine [cytosol] → L-Cysteine [periplasm] | several | - | WP_089333193.1 | -
Cytidine transport in via proton symport (periplasm) | Cytidine [periplasm] + H+ [periplasm] ⇌ Cytidine [cytosol] + H+ [cytosol] | several | - | WP_055562201.1 | -
Deoxyadenosine transport in via proton symport (periplasm) | Deoxyadenosine [periplasm] + H+ [periplasm] → Deoxyadenosine [cytosol] + H+ [cytosol] | several | - | WP_055562201.1 | -
D-alanine transport in via proton symport (periplasm) | D-Alanine [periplasm] + H+ [periplasm] → D-Alanine [cytosol] + H+ [cytosol] | several | - | - | -
D-arabinose transport via proton antiport (periplasm) | H+ [periplasm] + D Arabinose [cytosol] → H+ [cytosol] + D Arabinose [periplasm] | several | - | WP_089332615.1 or WP_089333471.1 | -
Deoxycytidine transport in via proton symport (periplasm) | Deoxycytidine [periplasm] + H+ [periplasm] → Deoxycytidine [cytosol] + H+ [cytosol] | several | - | WP_055562201.1 | -
Deoxyguanosine transport in via proton symport (periplasm) | Deoxyguanosine [periplasm] + H+ [periplasm] → Deoxyguanosine [cytosol] + H+ [cytosol] | several | - | WP_055562201.1 | -
Deoxyinosine transport in via proton symport (periplasm) | Deoxyinosine [periplasm] + H+ [periplasm] → Deoxyinosine [cytosol] + H+ [cytosol] | several | - | WP_055562201.1 | -
Deoxyuridine transport in via proton symport (periplasm) | Deoxyuridine [periplasm] + H+ [periplasm] → Deoxyuridine [cytosol] + H+ [cytosol] | several | - | WP_055562201.1 | -
Ethanesulfonate transport via ABC system (periplasm) | ATP [cytosol] + H2O [cytosol] + Ethanesulfonate [periplasm] → ADP [cytosol] + Ethanesulfonate [cytosol] + H+ [cytosol] + Phosphate [cytosol] | several | - | - | -
Fatty-acid--CoA ligase (isobutanoate transport via vectoral Co-A coupling) | ATP [cytosol] + CoA [cytosol] + H+ [periplasm] + Isobutyrate [periplasm] → AMP [cytosol] + H+ [cytosol] + Diphosphate [cytosol] + Isobutyryl-CoA [cytosol] | several | - | - | -
Iron (II) transport via ABC system (GTP) (periplasm) | GTP [cytosol] + H2O [cytosol] + Fe2+ [periplasm] → Fe2+ [cytosol] + GDP [cytosol] + H+ [cytosol] + Phosphate [cytosol] | several | - | WP_089333350.1 | -
Iron (III) transport via ABC system (GTP) (periplasm) | GTP [cytosol] + H2O [cytosol] + Fe3+ [periplasm] → Fe3+ [cytosol] + GDP [cytosol] + H+ [cytosol] + Phosphate [cytosol] | several | - | WP_089333350.1 | -
L-fucose transport via proton symport (periplasm) | L-Fucose [periplasm] + H+ [periplasm] ⇌ L-Fucose [cytosol] + H+ [cytosol] | several | - | WP_089333623.1 | -
Sn-glycerol-3-phosphoethanolamine transport via ABC system (periplasm) | ATP [cytosol] + H2O [cytosol] + Sn-Glycero-3-phosphoethanolamine [periplasm] → ADP [cytosol] + Sn-Glycero-3-phosphoethanolamine [cytosol] + H+ [cytosol] + Phosphate [cytosol] | several | - | - | -
Sn-glycerol-3-phosphoglycerol transport via ABC system (periplasm) | ATP [cytosol] + H2O [cytosol] + Glycerophosphoglycerol [periplasm] → ADP [cytosol] + Glycerophosphoglycerol [cytosol] + H+ [cytosol] + Phosphate [cytosol] | several | - | - | -
D-galacturonate transport via proton symport, reversible (periplasm) | D-Galacturonate [periplasm] + H+ [periplasm] ⇌ D-Galacturonate [cytosol] + H+ [cytosol] | several | - | WP_045689137.1 | -
D-gluconate transport via proton symport, reversible (periplasm) | D-Gluconate [periplasm] + H+ [periplasm] ⇌ D-Gluconate [cytosol] + H+ [cytosol] | several | - | WP_089334009.1 | -
D-glucose transport in via proton symport (periplasm) | D-Glucose [periplasm] + H+ [periplasm] → D-Glucose [cytosol] + H+ [cytosol] | several | - | WP_089333996.1 | -
D-glucuronate transport via proton symport, reversible (periplasm) | D-Glucuronate [periplasm] + H+ [periplasm] ⇌ D-Glucuronate [cytosol] + H+ [cytosol] | several | - | WP_045689137.1 | -
L-glutamate transport via proton symport, reversible (periplasm) | L-Glutamate [periplasm] + H+ [periplasm] ⇌ L-Glutamate [cytosol] + H+ [cytosol] | several | - | WP_045689020.1 | -
Sn-Glycerol 3-phosphate transport via ABC system (periplasm) | ATP [cytosol] + H2O [cytosol] + Glycerol 3-phosphate [periplasm] → ADP [cytosol] + Glycerol 3-phosphate [cytosol] + H+ [cytosol] + Phosphate [cytosol] | several | 3.6.3.20 | - | -
Glycerol transport via channel (periplasm) | Glycerol [cytosol] ⇌ Glycerol [periplasm] | several | - | none (spontaneous) | -
Guanosine transport in via proton symport (periplasm) | Guanosine [periplasm] + H+ [periplasm] → Guanosine [cytosol] + H+ [cytosol] | several | - | WP_055562201.1 | -
H2O transport via diffusion (periplasm) | H2O [periplasm] ⇌ H2O [cytosol] | several | - | WP_089332327.1 (can also be spontaneous) | -
3-hydroxycinnamic acid transport via proton symport, reversible (periplasm) | 3-hydroxycinnamic acid [periplasm] + H+ [periplasm] ⇌ 3-hydroxycinnamic acid [cytosol] + H+ [cytosol] | several | - | WP_089332968.1 | -
L-homoserineserine efflux via proton symport | L-Homoserine [cytosol] + H+ [periplasm] → H+ [cytosol] + L-Homoserine [periplasm] | several | - | WP_089334073.1 | -
3-(3-hydroxyphenyl)propionate transport via proton symport, reversible (periplasm) | 3-(3-hydroxy-phenyl)propionate [periplasm] + H+ [periplasm] ⇌ 3-(3-hydroxy-phenyl)propionate [cytosol] + H+ [cytosol] | several | - | WP_089332968.1 | -
ICITt kt | H+ [periplasm] + Isocitrate [periplasm] ⇌ H+ [cytosol] + Isocitrate [cytosol] | several | - | WP_089333149.1 | -
L-idonate transport via proton symport, reversible (periplasm) | H+ [periplasm] + L-Idonate [periplasm] ⇌ H+ [cytosol] + L-Idonate [cytosol] | several | 3.6.3 | WP_089334009.1 | -
Na+/myo-inositol symporter (periplasm) | Myo-Inositol [periplasm] + Sodium [periplasm] → Myo-Inositol [cytosol] + Sodium [cytosol] | several | - | WP_045687905.1 | -
Inosine transport in via proton symport (periplasm) | H+ [periplasm] + Inosine [periplasm] ⇌ H+ [cytosol] + Inosine [cytosol] | several | - | WP_055562201.1 | -
Isethionate transport via ABC system (periplasm) | ATP [cytosol] + H2O [cytosol] + Isethionic acid [periplasm] → ADP [cytosol] + H+ [cytosol] + Isethionic acid [cytosol] + Phosphate [cytosol] | several | - | - | -
KDO(2)-lipid IV A transport via ABC system (periplasm) | ATP [cytosol] + H2O [cytosol] + KDO(2)-lipid IV(A) [cytosol] → ADP [cytosol] + H+ [cytosol] + Phosphate [cytosol] + KDO(2)-lipid IV(A) [periplasm] | several | - | WP_089333177.1 or WP_089334335.1 | -
Lactose transport via proton aniport (periplasm) | Lactose [cytosol] + H+ [periplasm] → H+ [cytosol] + Lactose [periplasm] | several | - | WP_089333471.1 | -
Methanol reversible transport via diffusion (periplasm) | Methanol [periplasm] ⇌ Methanol [cytosol] | several | - | none (spontaneous) | -
Methanesulfonate transport via ABC system (periplasm) | ATP [cytosol] + H2O [cytosol] + Methanesulfonate [periplasm] → ADP [cytosol] + H+ [cytosol] + Methanesulfonate [cytosol] + Phosphate [cytosol] | several | - | - | -
Ammonium transport out via K+ antiport (periplasm) | Potassium [cytosol] + Ammonium [periplasm] → Ammonium [cytosol] + Potassium [periplasm] | several | - | WP_089332989.1 | -
NMN permease (periplasm) | NMN [periplasm] → NMN [cytosol] | several | - | WP_052695646.1 | -
Nitrate transport in via proton symport (periplasm) | H+ [periplasm] + Nitrate [periplasm] → H+ [cytosol] + Nitrate [cytosol] | several | - | - | -
Oxaloacetate transport via proton symport 2 H  periplasm | 2 H+ [periplasm] + Oxaloacetate [periplasm] → 2 H+ [cytosol] + Oxaloacetate [cytosol] | several | - | WP_089334073.1 | -
Oxalate:Formate antiporter (periplasm) | Formate [cytosol] + Oxalate [periplasm] ⇌ Oxalate [cytosol] + Formate [periplasm] | several | - | - | -
Phosphatidate transport via ABC system (n-C12:0, periplasm) | ATP [cytosol] + H2O [cytosol] + 1,2-didodecanoyl-sn-glycerol 3-phosphate [cytosol] → ADP [cytosol] + H+ [cytosol] + Phosphate [cytosol] + 1,2-didodecanoyl-sn-glycerol 3-phosphate [periplasm] | several | - | WP_089333177.1 or WP_089334335.1 | -
Phosphatidate transport via ABC system (n-C14:0, periplasm) | ATP [cytosol] + H2O [cytosol] + 1,2-ditetradecanoyl-sn-glycerol 3-phosphate [cytosol] → ADP [cytosol] + H+ [cytosol] + Phosphate [cytosol] + 1,2-ditetradecanoyl-sn-glycerol 3-phosphate [periplasm] | several | - | WP_089333177.1 or WP_089334335.1 | -
Phosphatidate transport via ABC system (n-C14:1, periplasm) | ATP [cytosol] + H2O [cytosol] + 1,2-ditetradec-7-enoyl-sn-glycerol 3-phosphate [cytosol] → ADP [cytosol] + H+ [cytosol] + Phosphate [cytosol] + 1,2-ditetradec-7-enoyl-sn-glycerol 3-phosphate [periplasm] | several | - | WP_089333177.1 or WP_089334335.1 | -
Phosphatidate transport via ABC system (n-C16:0, periplasm) | ATP [cytosol] + H2O [cytosol] + 1,2-dihexadecanoyl-sn-glycerol 3-phosphate [cytosol] → ADP [cytosol] + H+ [cytosol] + Phosphate [cytosol] + 1,2-dihexadecanoyl-sn-glycerol 3-phosphate [periplasm] | several | - | WP_089333177.1 or WP_089334335.1 | -
Phosphatidate transport via ABC system (n-C16:1, periplasm) | ATP [cytosol] + H2O [cytosol] + 1,2-dihexadec-9-enoyl-sn-glycerol 3-phosphate [cytosol] → ADP [cytosol] + H+ [cytosol] + Phosphate [cytosol] + 1,2-dihexadec-9-enoyl-sn-glycerol 3-phosphate [periplasm] | several | - | WP_089333177.1 or WP_089334335.1 | -
Phosphatidate transport via ABC system (n-C18:0, periplasm) | ATP [cytosol] + H2O [cytosol] + 1,2-dioctadecanoyl-sn-glycerol 3-phosphate [cytosol] → ADP [cytosol] + H+ [cytosol] + Phosphate [cytosol] + 1,2-dioctadecanoyl-sn-glycerol 3-phosphate [periplasm] | several | - | WP_089333177.1 or WP_089334335.1 | -
Phosphatidate transport via ABC system (n-C18:1, periplasm) | ATP [cytosol] + H2O [cytosol] + 1,2-dioctadec-11-enoyl-sn-glycerol 3-phosphate [cytosol] → ADP [cytosol] + H+ [cytosol] + Phosphate [cytosol] + 1,2-dioctadec-11-enoyl-sn-glycerol 3-phosphate [periplasm] | several | - | WP_089333177.1 or WP_089334335.1 | -
Phenylacetic acid transport via sodium symport MSF | Sodium [periplasm] + Phenylacetic acid [periplasm] ⇌ Sodium [cytosol] + Phenylacetic acid [cytosol] | several | - | - | -
Phosphatidylethanolamine transport via ABC system (n-C12:0, periplasm) | ATP [cytosol] + H2O [cytosol] + Phosphatidylethanolamine (didodecanoyl, n-C12:0) [cytosol] → ADP [cytosol] + H+ [cytosol] + Phosphate [cytosol] + Phosphatidylethanolamine (didodecanoyl, n-C12:0) [periplasm] | several | - | WP_089333136.1 or WP_089333177.1 or WP_089334335.1 | -
Phosphatidylethanolamine transport via ABC system (n-C14:0, periplasm) | ATP [cytosol] + H2O [cytosol] + Phosphatidylethanolamine (ditetradecanoyl, n-C14:0) [cytosol] → ADP [cytosol] + H+ [cytosol] + Phosphate [cytosol] + Phosphatidylethanolamine (ditetradecanoyl, n-C14:0) [periplasm] | several | - | WP_089333177.1 or WP_089334335.1 | -
Phosphatidylethanolamine transport via ABC system (n-C14:1, periplasm) | ATP [cytosol] + H2O [cytosol] + Phosphatidylethanolamine (ditetradec-7-enoyl, n-C14:1) [cytosol] → ADP [cytosol] + H+ [cytosol] + Phosphate [cytosol] + Phosphatidylethanolamine (ditetradec-7-enoyl, n-C14:1) [periplasm] | several | - | WP_089333177.1 or WP_089334335.1 | -
Phosphatidylethanolamine transport via ABC system (n-C16:0, periplasm) | ATP [cytosol] + H2O [cytosol] + Phosphatidylethanolamine (dihexadecanoyl, n-C16:0) [cytosol] → ADP [cytosol] + H+ [cytosol] + Phosphate [cytosol] + Phosphatidylethanolamine (dihexadecanoyl, n-C16:0) [periplasm] | several | - | WP_089333136.1 or WP_089333177.1 or WP_089334335.1 | -
Phosphatidylethanolamine transport via ABC system (n-C16:1, periplasm) | ATP [cytosol] + H2O [cytosol] + Phosphatidylethanolamine (dihexadec-9enoyl, n-C16:1) [cytosol] → ADP [cytosol] + H+ [cytosol] + Phosphate [cytosol] + Phosphatidylethanolamine (dihexadec-9enoyl, n-C16:1) [periplasm] | several | - | WP_089333136.1 or WP_089333177.1 or WP_089334335.1 | -
Phosphatidylethanolamine transport via ABC system (n-C18:0, periplasm) | ATP [cytosol] + H2O [cytosol] + Phosphatidylethanolamine (dioctadecanoyl, n-C18:0) [cytosol] → ADP [cytosol] + H+ [cytosol] + Phosphate [cytosol] + Phosphatidylethanolamine (dioctadecanoyl, n-C18:0) [periplasm] | several | - | WP_089333136.1 or WP_089333177.1 or WP_089334335.1 | -
Phosphatidylethanolamine transport via ABC system (n-C18:1, periplasm) | ATP [cytosol] + H2O [cytosol] + Phosphatidylethanolamine (dioctadec-11-enoyl, n-C18:1) [cytosol] → ADP [cytosol] + H+ [cytosol] + Phosphate [cytosol] + Phosphatidylethanolamine (dioctadec-11-enoyl, n-C18:1) [periplasm] | several | - | WP_089333136.1 or WP_089333177.1 or WP_089334335.1 | -
Phosphatidylglycerol transport via ABC system (n-C12:0, periplasm) | ATP [cytosol] + H2O [cytosol] + Phosphatidylglycerol (didodecanoyl, n-C12:0) [cytosol] → ADP [cytosol] + H+ [cytosol] + Phosphate [cytosol] + Phosphatidylglycerol (didodecanoyl, n-C12:0) [periplasm] | several | - | WP_089333177.1 or WP_089334335.1 | -
Phosphatidylglycerol transport via ABC system (n-C14:0, periplasm) | ATP [cytosol] + H2O [cytosol] + Phosphatidylglycerol (ditetradecanoyl, n-C14:0) [cytosol] → ADP [cytosol] + H+ [cytosol] + Phosphate [cytosol] + Phosphatidylglycerol (ditetradecanoyl, n-C14:0) [periplasm] | several | - | WP_089333177.1 or WP_089334335.1 | -
Phosphatidylglycerol transport via ABC system (n-C14:1, periplasm) | ATP [cytosol] + H2O [cytosol] + Phosphatidylglycerol (ditetradec-7-enoyl, n-C14:1) [cytosol] → ADP [cytosol] + H+ [cytosol] + Phosphate [cytosol] + Phosphatidylglycerol (ditetradec-7-enoyl, n-C14:1) [periplasm] | several | - | WP_089333177.1 or WP_089334335.1 | -
Phosphatidylglycerol transport via ABC system (n-C16:0, periplasm) | ATP [cytosol] + H2O [cytosol] + Phosphatidylglycerol (dihexadecanoyl, n-C16:0) [cytosol] → ADP [cytosol] + H+ [cytosol] + Phosphate [cytosol] + Phosphatidylglycerol (dihexadecanoyl, n-C16:0) [periplasm] | several | - | WP_089333177.1 or WP_089334335.1 | -
Phosphatidylglycerol transport via ABC system (n-C16:1, periplasm) | ATP [cytosol] + H2O [cytosol] + Phosphatidylglycerol (dihexadec-9-enoyl, n-C16:1) [cytosol] → ADP [cytosol] + H+ [cytosol] + Phosphate [cytosol] + Phosphatidylglycerol (dihexadec-9-enoyl, n-C16:1) [periplasm] | several | - | WP_089333177.1 or WP_089334335.1 | -
Phosphatidylglycerol transport via ABC system (n-C18:0, periplasm) | ATP [cytosol] + H2O [cytosol] + Phosphatidylglycerol (dioctadecanoyl, n-C18:0) [cytosol] → ADP [cytosol] + H+ [cytosol] + Phosphate [cytosol] + Phosphatidylglycerol (dioctadecanoyl, n-C18:0) [periplasm] | several | - | WP_089333177.1 or WP_089334335.1 | -
Phosphatidylglycerol transport via ABC system (n-C18:1, periplasm) | ATP [cytosol] + H2O [cytosol] + Phosphatidylglycerol (dioctadec-11-enoyl, n-C18:1) [cytosol] → ADP [cytosol] + H+ [cytosol] + Phosphate [cytosol] + Phosphatidylglycerol (dioctadec-11-enoyl, n-C18:1) [periplasm] | several | - | WP_089333177.1 or WP_089334335.1 | -
Inorganic diphosphatase (one proton translocation) (periplasm) | H2O [cytosol] + Diphosphate [cytosol] → 2 Phosphate [cytosol] + H+ [periplasm] | several | 3.6.1.1 | WP_089333058.1 | -
H+/Propionate symporter (periplasm) | H+ [periplasm] + Propionate (n-C3:0) [periplasm] → H+ [cytosol] + Propionate (n-C3:0) [cytosol] | several | - | - | -
L-proline reversible transport via proton symport (periplasm) | H+ [periplasm] + L-Proline [periplasm] ⇌ H+ [cytosol] + L-Proline [cytosol] | several | - | WP_045688104.1 | -
Salmochelin S4 transport via ABC system periplasm | ATP [cytosol] + H2O [cytosol] + Salmochelin-S4 [cytosol] → ADP [cytosol] + H+ [cytosol] + Phosphate [cytosol] + Salmochelin-S4 [periplasm] | several | - | WP_089333046.1 | -
Shikimate transport in via proton symport (periplasm) | H+ [periplasm] + Shikimate [periplasm] → H+ [cytosol] + Shikimate [cytosol] | several | - | WP_045688104.1 | -
Sulfoacetate transport via ABC system (periplasm) | ATP [cytosol] + H2O [cytosol] + Sulfoacetate [periplasm] → ADP [cytosol] + H+ [cytosol] + Phosphate [cytosol] + Sulfoacetate [cytosol] | several | - | - | -
D Tartrate facilitated transport periplasm | D-tartrate [periplasm] ⇌ D-tartrate [cytosol] | several | - | - | -
Taurine transport via ABC system (periplasm) | ATP [cytosol] + H2O [cytosol] + Taurine [periplasm] → ADP [cytosol] + H+ [cytosol] + Phosphate [cytosol] + Taurine [cytosol] | several | 3.6.3.36 | - | -
Thymidine transport in via proton symport (periplasm) | H+ [periplasm] + Thymidine [periplasm] ⇌ H+ [cytosol] + Thymidine [cytosol] | several | - | WP_055562201.1 | -
UHBZ1t LPAREN pp RPAREN | H+ [periplasm] + 4-Hydroxybenzoate [periplasm] ⇌ 4-Hydroxybenzoate [cytosol] + H+ [cytosol] | several | - | - | -
Uridine transport in via proton symport (periplasm) | H+ [periplasm] + Uridine [periplasm] ⇌ H+ [cytosol] + Uridine [cytosol] | several | - | WP_055562201.1 | -
Xanthosine transport via proton symport (periplasm) | H+ [periplasm] + Xanthosine [periplasm] ⇌ H+ [cytosol] + Xanthosine [cytosol] | several | - | WP_055562201.1 | -
D-xylose transport in via proton symport (periplasm) | H+ [periplasm] + D-Xylose [periplasm] → H+ [cytosol] + D-Xylose [cytosol] | several | - | WP_089331666.1 or WP_089333996.1 | -
L-xylulose transport in via proton symport (periplasm) | H+ [periplasm] + L-Xylulose [periplasm] → H+ [cytosol] + L-Xylulose [cytosol] | several | - | - | -
L-arabinose transport via proton symport (periplasm) | L-Arabinose [periplasm] + H+ [periplasm] ⇌ L-Arabinose [cytosol] + H+ [cytosol] | several | - | - | -
L-arabinose transport via proton antiport (periplasm) | L-Arabinose [cytosol] + H+ [periplasm] → H+ [cytosol] + L-Arabinose [periplasm] | several | - | WP_089333471.1 | -
Arsenate reversible transport via symport (periplasm) | H+ [periplasm] + Arsenate [periplasm] ⇌ Arsenate [cytosol] + H+ [cytosol] | several | - | - | -
Arsenate transporter via sodium antiport (periplasm) | Arsenate [cytosol] + Sodium [periplasm] → Sodium [cytosol] + Arsenate [periplasm] | several | - | WP_089334424.1 | -
D-carnitine outward transport (H+ antiport) | D-Carnitine [periplasm] + H+ [periplasm] ⇌ D-Carnitine [cytosol] + H+ [cytosol] | several | - | WP_045688104.1 | -
L-carnitine/D-carnitine antiporter (periplasm) | D-Carnitine [cytosol] + L-Carnitine [periplasm] → L-Carnitine [cytosol] + D-Carnitine [periplasm] | several | - | - | -
Indole transport via proton symport, irreversible (periplasm) | H+ [cytosol] + Indole [cytosol] → H+ [periplasm] + Indole [periplasm] | several | - | WP_089332014.1 or WP_089332976.1 or (WP_089332014.1 and WP_089333442.1) or (WP_089332976.1 and WP_089333442.1) | -
Indole transport via proton symport, reversible (periplasm) | H+ [periplasm] + Indole [periplasm] ⇌ H+ [cytosol] + Indole [cytosol] | several | - | - | -
Melibiose transport in via symport (periplasm) | H+ [periplasm] + Melibiose [periplasm] → H+ [cytosol] + Melibiose [cytosol] | several | - | - | -
Melibiose transport in via antiport (periplasm) | Melibiose [cytosol] + H+ [periplasm] → H+ [cytosol] + Melibiose [periplasm] | several | - | WP_089333471.1 | -
L-threonine efflux transport via proton antiport (periplasm) | L-Threonine [cytosol] + H+ [periplasm] → H+ [cytosol] + L-Threonine [periplasm] | several | - | WP_089334073.1 | -
L-threonine reversible transport via proton symport (periplasm) | H+ [periplasm] + L-Threonine [periplasm] ⇌ H+ [cytosol] + L-Threonine [cytosol] | several | - | - | -

Genes: WP_045688104.1, WP_089334009.1, WP_055562201.1, WP_089333503.1, WP_089333471.1, WP_089334424.1, WP_045689020.1, WP_089333149.1, WP_089333193.1, WP_089332615.1, WP_089333350.1, WP_089333623.1, WP_045689137.1, WP_089333996.1, WP_089332327.1, WP_089332968.1, WP_089334073.1, WP_089332014.1, WP_089332976.1, WP_089333442.1, WP_045687905.1, WP_089333177.1, WP_089334335.1, WP_089332989.1, WP_052695646.1, WP_089333136.1, WP_089333058.1, WP_089333046.1, WP_089331666.1